Cysteine Metabolism in Croceicoccus mobilis Ery22
Subsystem of EMBL GEMs Croceicoccus mobilis Ery22, a genome-scale metabolic model of Croceicoccus mobilis Ery22. It holds 13 reactions and 25 genes.
The model file names no subsystems; reactions are grouped by the subsystem or pathway that their identifiers have in BiGG, VMH, KEGG or MetaCyc, so a group may be only a fragment of its pathway.

1. Alanyl aminopeptidase (cys-gly) (AMPTASECG), EC 3.4.13.18
   Cys-Gly + H2O → L-Cysteine + Glycine  (cytosol)
   Genes: WP_066768630.1 or WP_066772991.1 or WP_066773870.1 or WP_066774668.1 or WP_066777583.1

2. Cysteine synthase  Thiosulfate (AHSERL4), EC 2.5.1.47, 2.5.1.49, 4.2.99.8
   O-Acetyl-L-serine + Reduced thioredoxin + Thiosulfate ⇌ Acetate + L-Cysteine + H+ + Sulfite + Oxidized thioredoxin  (cytosol)
   Genes: WP_066769978.1

3. Cysteine Desulfhydrase (CYSDS), EC 4.4.1.8
   L-Cysteine + H2O → Hydrogen sulfide + Ammonium + Pyruvate  (cytosol)
   Genes: WP_082922162.1

4. Cysteine synthase (CYSS), EC 2.5.1.65
   O-Acetyl-L-serine + Hydrogen sulfide → Acetate + L-Cysteine + H+  (cytosol)
   Genes: WP_066769978.1 or WP_066772369.1 or WP_066776850.1 or WP_066777766.1

5. Cysteine desulfurase (CYSDSF)
   L-Cysteine → L-Alanine + Sulfur  (cytosol)
   Genes: WP_066777583.1

6. Cysteine synthase (CYSS_2), EC 2.5.1.47, 2.5.1.65
   O-Acetyl-L-serine + Hydrogen sulfide → Acetate + L-Cysteine  (cytosol)
   Genes: WP_066769978.1

7. Sulfate adenyltransferase (SADT2), EC 2.7.7.4
   ATP + GTP + H2O + Sulfate → Adenosine 5'-phosphosulfate + GDP + Phosphate + Diphosphate  (cytosol)
   Genes: WP_066775155.1 or (WP_066772858.1 and WP_066775405.1)

8. Adenylyl-sulfate kinase (ADSK), EC 2.7.1.25
   Adenosine 5'-phosphosulfate + ATP → ADP + H+ + 3'-Phosphoadenylyl sulfate  (cytosol)
   Genes: WP_082922278.1

9. Phosphoadenylyl-sulfate reductase (thioredoxin) (PAPSR), EC 1.8.4.8
   3'-Phosphoadenylyl sulfate + Reduced thioredoxin → 2 H+ + Adenosine 3',5'-bisphosphate + Sulfite + Oxidized thioredoxin  (cytosol)
   Genes: WP_066768564.1 or WP_066769450.1 or WP_066771854.1 or (WP_066768564.1 and WP_066769450.1)

10. 3',5'-bisphosphate nucleotidase (BPNT), EC 3.1.3.7
   H2O + Adenosine 3',5'-bisphosphate → AMP + Phosphate  (cytosol)
   Genes: WP_066773187.1 or WP_066774187.1 or WP_066775852.1

11. Phosphoadenylyl-sulfate reductase (glutaredoxin) (PAPSR2), EC 1.8.4.8
   Glutaredoxin (reduced) + 3'-Phosphoadenylyl sulfate → Glutaredoxin (oxidized) + 2 H+ + Adenosine 3',5'-bisphosphate + Sulfite  (cytosol)
   Genes: WP_066769450.1 or WP_066776324.1 or WP_066777235.1 or (WP_066769450.1 and WP_066776324.1) or (WP_066769450.1 and WP_066777235.1)

12. Serine O-acetyltransferase (SERAT), EC 2.3.1.30
   Acetyl-CoA + L-Serine ⇌ O-Acetyl-L-serine + CoA  (cytosol)
   Genes: WP_082922294.1 or WP_082922593.1

13. O-acetyl-L-serine sulfhydrylase (SLCYSS), EC 2.5.1.47
   O-Acetyl-L-serine + Thiosulfate → Acetate + S-Sulfo-L-cysteine  (cytosol)
   Genes: WP_066769978.1 or WP_066775099.1

Genes: WP_082922278.1, WP_066769978.1, WP_066768630.1, WP_066772991.1, WP_066773870.1, WP_066774668.1, WP_066777583.1, WP_066773187.1, WP_066774187.1, WP_066775852.1, WP_082922162.1, WP_066772369.1, WP_066776850.1, WP_066777766.1, WP_066768564.1, WP_066769450.1, WP_066771854.1, WP_066776324.1, WP_066777235.1, WP_066775155.1, WP_066772858.1, WP_066775405.1, WP_082922294.1, WP_082922593.1, WP_066775099.1